Lipoprotein biosynthesis (signal peptide cleavage) in Paenibacillus elgii

Class: Protein modification. Proteins placed by automatic annotation (unreviewed entries).

Other members. Genes: lspA (AV654_23365, A0A163WIF3)
